# RNA processing > pre-mRNA splicing > U2-type-intron-specific major spliceosome > U2 small nuclear ribonucleoprotein particle (snRNP) > splicing factor 3B complex > component SF3B6

Organism: Schrenkiella parvula
Source: MapMan bin assignment (PLAZA 5.0)

Genes assigned to this bin (1):
- Sp6g31450

Identifier: 16.2.1.2.4.6
Parent bin: RNA processing > pre-mRNA splicing > U2-type-intron-specific major spliceosome > U2 small nuclear ribonucleoprotein particle (snRNP) > splicing factor 3B complex
